AGORA2 Ureibacillus thermosphaericus str Thermo BF: Glutathione metabolism
Organism: Ureibacillus thermosphaericus str Thermo BF
5 reactions and 5 genes.

1. Alanyl Aminopeptidase (Cys-Gly) (AMPTASECG), EC 3.4.11.1, 3.4.11.2, 3.4.11.23, 3.4.13.-, 3.4.13.18
   L-cysteinylglycine + H2O -> L-cysteine + Glycine  (cytosol)
   Genes: g.24961.CDS.1862 or g.24961.CDS.2662 or g.24961.CDS.960

2. 5-Oxoproline Amidohydrolase (ATP-Hydrolysing) (Ir) (OPAHir), EC 3.5.2.9
   5-oxoprolinate + ATP + 2 H2O -> ADP + L-glutamate + H+ + phosphate  (cytosol)
   Genes: g.24961.CDS.285

3. (5-Glutamyl)-peptide:amino-acid 5-glutamyltransferase (5GLUP5T1), EC 2.3.2.2
   L-3-Cyanoalanine + L-glutamate + H+ <-> gamma-Glutamyl-beta-cyanoalanine + H2O  (cytosol)
   Genes: g.24961.CDS.1090

4. (5-Glutamyl)-peptide:amino-acid 5-glutamyltransferase (5GLUP5T2), EC 2.3.2.2
   L-3-Cyanoalanine + L-glutamate + 2 H+ -> gamma-Glutamyl-3-aminopropiononitrile + CO2 + H2O  (cytosol)
   Genes: g.24961.CDS.1090

5. Gamma-glutamyltransferase (GGTA), EC 2.3.2.2
   L-cysteinylglycine + L-glutamate -> Reduced glutathione + H2O  (cytosol)
   Genes: g.24961.CDS.1090

Genes: g.24961.CDS.1090, g.24961.CDS.1862, g.24961.CDS.2662, g.24961.CDS.960, g.24961.CDS.285